Pathway: Two-component system - Xenorhabdus stockiae
KEGG pathway xsk02020
Organism: Xenorhabdus stockiae (Prokaryotes > Bacteria > Enterobacteria > Xenorhabdus)
Genes are placed on KEGG's reference pathway by orthology. The organism may not use every step.
Only part of this genome's gene assignments is listed here.
Class: Environmental Information Processing > Signal transduction

Two-component signal transduction systems enable bacteria to sense, respond, and adapt to changes in their environment or in their intracellular state. Each two-component system consists of a sensor protein-histidine kinase (HK) and a response regulator (RR). In the prototypical two-component pathway, the sensor HK phosphorylates its own conserved His residue in response to a signal(s) in the environment. Subsequently, the phosphoryl group of HK is transferred onto a specific Asp residue on the RR. The activated RR can then effect changes in cellular physiology, often by regulating gene expression. Two-component pathways thus often enable cells to sense and respond to stimuli by inducing changes in transcription.

Interactions and regulation (reference wiring, genes placed by orthology)
Key: -> activation, -| inhibition, => induced expression, =| repressed expression, --- binding, -+- dissociation, ..> indirect effect, -/- lost interaction, ... state change.
Orthophosphate is linked to phoR (relation type not given)
phoR -> phoB (phosphorylation)
phoB => phoA
Magnesium cation is linked to phoQ (relation type not given)
phoQ -> phoP (phosphorylation)
Polymyxin B is linked to phoQ (relation type not given)
D-Glucose 6-phosphate is linked to uhpC (relation type not given)
L-Fucose is linked to AB0856_000899 [fusK] (relation type not given)
AB0856_000899 [fusK] -> AB0856_000900 [fusR] (phosphorylation)
baeR =| mdtC
Ubiquinone/Menaquinone/2-Demethylmenaquinone -| arcB
glnD -> glnB
glnB -> glnL
glnL -> glnG (phosphorylation)
glnG => glnA
Nitrogen is linked to glnL (relation type not given)
the complex of cheA + AB0856_001483 [tsr]/AB0856_001484 [tap] -> AB0856_001486 [cheB] (phosphorylation)
AB0856_001486 [cheB] -| AB0856_001483 [tsr]/AB0856_001484 [tap] (demethylation)
cheR -> AB0856_001483 [tsr]/AB0856_001484 [tap] (methylation)

Genes
frdA (AB0856_000412): succinate dehydrogenase flavoprotein subunit [K00244; EC 1.3.5.1]
AB0856_000411: succinate dehydrogenase/fumarate reductase iron-sulfur subunit [K00245; EC 1.3.5.1]
frdC (AB0856_000410): succinate dehydrogenase subunit C [K00246]
frdD (AB0856_000409): succinate dehydrogenase subunit D [K00247]
cydX (AB0856_002857): cytochrome bd-I ubiquinol oxidase subunit X [K00424; EC 7.1.1.7]
cydB (AB0856_000908): cytochrome bd ubiquinol oxidase subunit II [K00426; EC 7.1.1.7]
cydB (AB0856_001743): cytochrome bd ubiquinol oxidase subunit II [K00426; EC 7.1.1.7]
cydB (AB0856_002858): cytochrome bd ubiquinol oxidase subunit II [K00426; EC 7.1.1.7]
cheR (AB0856_001485): chemotaxis protein methyltransferase CheR [K00575; EC 2.1.1.80]
glnD (AB0856_003465): [protein-PII] uridylyltransferase [K00990; EC 2.7.7.59]
atoD (AB0856_001420): acetate CoA/acetoacetate CoA-transferase alpha subunit [K01034; EC 2.8.3.8, 2.8.3.9]
phoA (AB0856_000606): alkaline phosphatase [K01077; EC 3.1.3.1]
glsB (AB0856_003081): glutaminase [K01425; EC 3.5.1.2]
kdpF (AB0856_002876): potassium-transporting ATPase KdpF subunit [K01545]
wecB (AB0856_003760): UDP-N-acetylglucosamine 2-epimerase (non-hydrolysing) [K01791; EC 5.1.3.14]
glnA (AB0856_000197): glutamine synthetase [K01915; EC 6.3.1.2]
pstS (AB0856_000174): phosphate transport system substrate-binding protein [K02040]
AB0856_001422: TIGR00366 family protein [K02106]
dnaA (AB0856_000001): chromosomal replication initiator protein [K02313]
flgM (AB0856_001517): negative regulator of flagellin synthesis FlgM [K02398]
motA (AB0856_001479): chemotaxis protein MotA [K02556]
rpoN (AB0856_000475): RNA polymerase sigma-54 factor [K03092]
cheA (AB0856_001481): two-component system, chemotaxis family, sensor kinase CheA [K03407; EC 2.7.13.3]
AB0856_001486: chemotaxis response regulator protein-glutamate methylesterase [K03412; EC 3.1.1.61, 3.5.1.44]
csrA (AB0856_003027): carbon storage regulator [K03563]
glnB (AB0856_001198): nitrogen regulatory protein P-II 1 [K04751]
AB0856_001483: methyl-accepting chemotaxis protein [K05874]
AB0856_001484: methyl-accepting chemotaxis protein [K05877]
phoR (AB0856_000722): two-component system, OmpR family, phosphate regulon sensor histidine kinase PhoR [K07636; EC 2.7.13.3]
phoQ (AB0856_002562): two-component system, OmpR family, sensor histidine kinase PhoQ [K07637; EC 2.7.13.3]
cpxA (AB0856_003887): two-component system, OmpR family, sensor histidine kinase CpxA [K07640; EC 2.7.13.3]
arcB (AB0856_000504): two-component system, OmpR family, aerobic respiration control sensor histidine kinase ArcB [K07648; EC 2.7.13.3]
phoB (AB0856_000721): two-component system, OmpR family, phosphate regulon response regulator PhoB [K07657]
ompR (AB0856_000172): two-component system, OmpR family, phosphate regulon response regulator OmpR [K07659]
phoP (AB0856_002561): two-component system, OmpR family, response regulator PhoP [K07660]
baeR (AB0856_002512): two-component system, OmpR family, response regulator BaeR [K07664]
rcsD (AB0856_001407): two-component system, NarL family, sensor histidine kinase RcsD [K07676; EC 2.7.13.3]
glnL (AB0856_000196): two-component system, NtrC family, nitrogen regulation sensor histidine kinase GlnL [K07708; EC 2.7.13.3]
glnG (AB0856_000195): two-component system, NtrC family, nitrogen regulation response regulator GlnG [K07712]
glrR (AB0856_001196): two-component system, NtrC family, response regulator GlrR [K07715]
uhpC (AB0856_000898): MFS transporter family glucose-6-phosphate receptor UhpC [K07783]
uhpT (AB0856_002400): MFS transporter, OPA family, hexose phosphate transport protein UhpT [K07784]
mdtC (AB0856_002510): multidrug efflux pump [K07789]
arnB (AB0856_002313): UDP-4-amino-4-deoxy-L-arabinose-oxoglutarate aminotransferase [K07806; EC 2.6.1.87]
gltK (AB0856_002951): glutamate/aspartate transport system permease protein [K10002]
crp (AB0856_000324): CRP/FNR family transcriptional regulator, cyclic AMP receptor protein [K10914]
AB0856_000899: MASE1 domain-containing protein [K20263; EC 2.7.13.3]
AB0856_000900: response regulator transcription factor [K20264]
btsR (AB0856_003640): two-component system, LytTR family, low-concentration pyruvate response regulator [K27883]
